Protein processing in endoplasmic reticulum - Haloarcula taiwanensis
KEGG pathway hta04141
Organism: Haloarcula taiwanensis (Prokaryotes > Archaea > Methanobacteriota > Haloarcula)
Genes are placed on KEGG's reference pathway by orthology. The organism may not use every step.
Class: Genetic Information Processing > Folding, sorting and degradation

Genes
BVU17_06570: protein translocase SEC61 complex subunit gamma [K07342]
BVU17_02285: hypothetical protein [K07151; EC 2.4.99.18]
BVU17_06985: AAA family ATPase [K13525]
BVU17_10240: ATPase [K13525]
BVU17_00990: heat-shock protein [K13993]
BVU17_04135: molecular chaperone Hsp20 [K13993]
BVU17_11595: molecular chaperone Hsp20 [K13993]
BVU17_13515: heat-shock protein Hsp20 [K13993]
BVU17_13630: type III effector protein [K13993]
BVU17_03580: translation initiation factor IF-2 subunit alpha [K03237]
